Leukocyte transendothelial migration - Lagenorhynchus albirostris (white-beaked dolphin)
KEGG pathway lalb04670
Organism: Lagenorhynchus albirostris (white-beaked dolphin) (Eukaryotes > Animals > Mammals > Artiodactyla)
Genes are placed on KEGG's reference pathway by orthology. The organism may not use every step.
Class: Organismal Systems > Immune system

Leukocyte migaration from the blood into tissues is vital for immune surveillance and inflammation. During this diapedesis of leukocytes, the leukocytes bind to endothelial cell adhesion molecules (CAM) and then migrate across the vascular endothelium. A leukocyte adherent to CAMs on the endothelial cells moves forward by leading-edge protrusion and retraction of its tail. In this process, alphaL /beta2 integrin activates through Vav1, RhoA, which subsequently activates the kinase p160ROCK. ROCK activation leads to MLC phosphorylation, resulting in retraction of the actin cytoskeleton. Moreover, Leukocytes activate endothelial cell signals that stimulate endothelial cell retraction during localized dissociation of the endothelial cell junctions. ICAM-1-mediated signals activate an endothelial cell calcium flux and PKC, which are required for ICAM-1 dependent leukocyte migration. VCAM-1 is involved in the opening of the "endothelial passage" through which leukocytes can extravasate. In this regard, VCAM-1 ligation induces NADPH oxidase activation and the production of reactive oxygen species (ROS) in a Rac-mediated manner, with subsequent activation of matrix metallopoteinases and loss of VE-cadherin-mediated adhesion.

## Interactions and regulation (reference wiring, genes placed by orthology)
* RAPGEF4/RAPGEF3 activates the complex of RAP1A/RAP1B + RASSF5.
* The complex of RAP1A/RAP1B + RASSF5 activates the complex of ITGB1 + ITGA4, the complex of ITGAL + ITGB2 and the complex of 132505106 [ITGAM] + ITGB2.
* The complex of ITGAL + ITGB2 activates VAV3/VAV1/VAV2.
* The complex of ITGAL + ITGB2 acts indirectly on PTK2B.
* VAV3/VAV1/VAV2 activates RHOA.
* RHOA activates ROCK1/ROCK2.
* ROCK1/ROCK2 activates MYL2 group (MYL2, MYL5, MYL7, MYL9, MYL10, MYL12B, MYL11, 132504079 [MYL12]).
* PTK2B acts indirectly on VAV3/VAV1/VAV2.
* VAV3/VAV1/VAV2 activates RAC2, CDC42 and RAC1/132514445 [RAC1].
* JAM3 binds the complex of ITGB2 + 132505106 [ITGAM].
* F11R binds the complex of ITGB2 + ITGAL.
* VCAM1 binds the complex of ITGB1 + ITGA4 and MSN/EZR/132530345 [MSN].
* VCAM1 acts indirectly on PIK3CD group (PIK3CD, PIK3CB, PIK3CA, PIK3R3, PIK3R1, PIK3R2).
* MSN/EZR/132530345 [MSN] acts indirectly on ACTB/ACTG1.
* PIK3CD group acts indirectly on RAC1/132514445 [RAC1].
* RAC1/132514445 [RAC1] activates the complex of CYBB + 132509253 [CYBA] + NCF2 + NCF1 + NCF4.
* MSN/EZR/132530345 [MSN] binds ICAM1.
* ICAM1 binds the complex of ITGAL + ITGB2.
* ICAM1 activates PLCG1/PLCG2.
* ICAM1 acts indirectly on RHOA.
* RHOA acts indirectly on PTK2, PXN and BCAR1.
* ROCK1/ROCK2 activates MYL2 group by phosphorylation.
* MYL2 group activates ACTB/ACTG1.
* ACTB/ACTG1 binds CTNNA3/CTNNA1/CTNNA2.
* CTNNA3/CTNNA1/CTNNA2 binds CTNNB1.
* THY1 binds the complex of 132505106 [ITGAM] + ITGB2.
* THY1 inhibits ARHGAP35/ARHGAP5.
* ARHGAP35/ARHGAP5 inhibits RHOA.
* CXCL12 binds CXCR4.
* CXCR4 binds GNAI3/GNAI1/GNAI2.
* CXCR4 acts indirectly on PTK2B.
* GNAI3/GNAI1/GNAI2 activates PIK3CD group.
* PIK3CD group activates ITK/TXK.
* ITK/TXK activates VAV3/VAV1/VAV2.
* JAM2 binds the complex of ITGB1 + ITGA4.
* CD99/CD99L2 binds CD99/CD99L2.
* PECAM1 binds CTNNB1.
* PECAM1 dissociates from PECAM1.
* PRKCA/PRKCB/PRKCG acts indirectly on PTK2, PXN and BCAR1.
* RAP1A/RAP1B inhibits RHOA and SIPA1.
* RAP1A/RAP1B binds AFDN.
* CLDN5 group (CLDN5, CLDN15, CLDN4, CLDN3, CLDN9, CLDN6, CLDN10, CLDN7, CLDN23, CLDN2, CLDN19, CLDN18, CLDN11, CLDN16, CLDN17, CLDN8, CLDN14, CLDN1, CLDN12, CLDN25, CLDN20, OCLN, 132512735 [CLDN], 132526405 [ESAM]) binds CLDN5 group.
* CDH5 binds CTNND1 and CTNNB1.
* CDH5 dissociates from CDH5.

## Genes
* PIK3CD (132515254): phosphatidylinositol-4,5-bisphosphate 3-kinase catalytic subunit alpha/beta/delta [K00922; EC 2.7.1.153]
* PIK3CB (132520904): phosphatidylinositol-4,5-bisphosphate 3-kinase catalytic subunit alpha/beta/delta [K00922; EC 2.7.1.153]
* PIK3CA (132521007): phosphatidylinositol-4,5-bisphosphate 3-kinase catalytic subunit alpha/beta/delta [K00922; EC 2.7.1.153]
* PLCG1 (132506479): phosphatidylinositol phospholipase C, gamma-1 [K01116; EC 3.1.4.11]
* MMP2 (132509485): matrix metalloproteinase-2 (gelatinase A) [K01398; EC 3.4.24.24]
* CTNNB1 (132527114): catenin beta 1 [K02105]
* PIK3R3 (132514819): phosphoinositide-3-kinase regulatory subunit alpha/beta/delta [K02649]
* PIK3R1 (132516864): phosphoinositide-3-kinase regulatory subunit alpha/beta/delta [K02649]
* PIK3R2 (132517475): phosphoinositide-3-kinase regulatory subunit alpha/beta/delta [K02649]
* PRKCA (132511773): classical protein kinase C alpha type [K02677; EC 2.7.11.13]
* CXCR4 (132521855): C-X-C chemokine receptor type 4 [K04189]
* RAPGEF4 (132522300): Rap guanine nucleotide exchange factor 4 [K04351]
* RAP1A (132514521): Ras-related protein Rap-1A [K04353]
* RAC1 (132504801): Ras-related C3 botulinum toxin substrate 1 [K04392]
* 132514445: Ras-related C3 botulinum toxin substrate 1 [K04392]
* CDC42 (132515140): cell division control protein 42 [K04393]
* MAPK13 (132527277): p38 MAP kinase [K04441; EC 2.7.11.24]
* MAPK14 (132527278): p38 MAP kinase [K04441; EC 2.7.11.24]
* MAPK11 (132528628): p38 MAP kinase [K04441; EC 2.7.11.24]
* MAPK12 (132529799): p38 MAP kinase [K04441; EC 2.7.11.24]
* RHOA (132527016): Ras homolog gene family, member A [K04513]
* ROCK1 (132503937): Rho-associated protein kinase 1 [K04514; EC 2.7.11.39]
* GNAI3 (132514550): guanine nucleotide-binding protein G(i) subunit alpha [K04630]
* GNAI1 (132524791): guanine nucleotide-binding protein G(i) subunit alpha [K04630]
* GNAI2 (132526992): guanine nucleotide-binding protein G(i) subunit alpha [K04630]
* CTNND1 (132525779): catenin (cadherin-associated protein), delta 1 [K05690]
* CTNNA3 (132506773): catenin alpha [K05691]
* CTNNA1 (132517097): catenin alpha [K05691]
* CTNNA2 (132531065): catenin alpha [K05691]
* ACTB (132505602): actin beta/gamma 1 [K05692]
* ACTG1 (132511548): actin beta/gamma 1 [K05692]
* ACTN4 (132509664): actinin alpha 1/4 [K05699]
* ACTN1 (132514948): actinin alpha 1/4 [K05699]
* VCL (132506981): vinculin [K05700]
* AFDN (132530836): afadin [K05702]
* ITGAL (132504687): integrin alpha L [K05718]
* ITGB1 (132526779): integrin beta 1 [K05719]
* PTK2 (132508007): (RefSeq) focal adhesion kinase 1 isoform X1 [K05725; EC 2.7.10.2]
* BCAR1 (132509403): breast cancer anti-estrogen resistance 1 [K05726]
* VAV3 (132514573): guanine nucleotide exchange factor VAV [K05730]
* VAV1 (132518712): guanine nucleotide exchange factor VAV [K05730]
* VAV2 (132523240): guanine nucleotide exchange factor VAV [K05730]
* ARHGAP35 (132510413): glucocorticoid receptor DNA-binding factor 1 [K05732]
* PXN (132504483): paxillin [K05760]
* MSN (132512858): moesin [K05763]
* 132530345: moesin [K05763]
* PLCG2 (132509732): phosphatidylinositol phospholipase C, gamma-2 [K05859; EC 3.1.4.11]
* PTK2B (132523892): focal adhesion kinase 2 [K05871; EC 2.7.10.2]
* CLDN5 (132504188): claudin [K06087]
* CLDN15 (132504660): claudin [K06087]
* CLDN4 (132505075): claudin [K06087]
* CLDN3 (132505303): claudin [K06087]
* CLDN9 (132505331): claudin [K06087]
* CLDN6 (132506512): claudin [K06087]
* CLDN10 (132508824): claudin [K06087]
* CLDN7 (132510886): claudin [K06087]
* CLDN23 (132512634): claudin [K06087]
* 132512735: claudin [K06087]
* CLDN2 (132513851): claudin [K06087]
* CLDN19 (132516250): claudin [K06087]
* CLDN18 (132520427): claudin [K06087]
* CLDN11 (132520477): claudin [K06087]
* CLDN16 (132520534): claudin [K06087]
* CLDN17 (132520693): claudin [K06087]
* CLDN8 (132520694): claudin [K06087]
* CLDN14 (132520721): claudin [K06087]
* CLDN1 (132521080): claudin [K06087]
* CLDN12 (132524705): claudin [K06087]
* CLDN25 (132525400): claudin [K06087]
* CLDN20 (132530875): claudin [K06087]
* OCLN (132516873): (RefSeq) occludin isoform X1 [K06088]
* F11R (132511678): junctional adhesion molecule 1 [K06089]
* VASP (132509685): vasodilator-stimulated phosphoprotein [K06274]
* 132505106: integrin alpha M [K06461]
* ITGB2 (132521382): integrin beta 2 [K06464]
* PECAM1 (132511288): platelet/endothelial cell adhesion molecule [K06471]
* ITGA4 (132521736): integrin alpha 4 [K06483]
* ICAM1 (132517639): intercellular adhesion molecule 1 [K06490]
* THY1 (132526381): Thy-1 cell surface antigen [K06514]
* CD99 (132513817): CD99 antigen [K06520]
* CD99L2 (132513843): CD99 antigen [K06520]
* VCAM1 (132516054): vascular cell adhesion molecule 1 [K06527]
* CDH5 (132509351): cadherin 5, type 2, VE-cadherin [K06533]
* JAM2 (132521286): junctional adhesion molecule 2 [K06735]
* JAM3 (132526453): junctional adhesion molecule 3 [K06785]
* 132526405: endothelial cell adhesion molecule [K06787]
* 132515353: tyrosine-protein phosphatase non-receptor type 11-like [K07293; EC 3.1.3.48]
* PTPN11 (132532172): (RefSeq) tyrosine-protein phosphatase non-receptor type 11 isoform X1 [K07293; EC 3.1.3.48]
* ITK (132518547): IL2-inducible T-cell kinase [K07363; EC 2.7.10.2]
* RAP1B (132529145): Ras-related protein Rap-1B [K07836]
* RAC2 (132528957): Ras-related C3 botulinum toxin substrate 2 [K07860]
* RHOH (132519372): Ras homolog gene family, member H [K07873]
* EZR (132530825): ezrin [K08007]
* 132509253: cytochrome b-245, alpha polypeptide [K08009]
* NCF2 (132510094): neutrophil cytosolic factor 2 [K08010]
* NCF1 (132505210): neutrophil cytosolic factor 1 [K08011]
* NCF4 (132529064): neutrophil cytosolic factor 4 [K08012]
* SIPA1 (132525638): signal-induced proliferation-associated gene 1 [K08013]
* RAPGEF3 (132529646): Rap guanine nucleotide exchange factor 3 [K08014]
* RASSF5 (132509260): Ras association domain-containing protein 5 [K08015]
* TXK (132519866): tyrosine-protein kinase TXK [K08016; EC 2.7.10.2]
* CXCL12 (132506717): C-X-C motif chemokine 12 [K10031]
* MYL2 (132503975): myosin regulatory light chain 2 [K10351]
* MYL5 (132520105): myosin regulatory light chain 5 [K12753]
* MYL7 (132524868): myosin regulatory light chain 7 [K12754]
* MYL9 (132504920): myosin regulatory light chain 9 [K12755]
* MYL10 (132505154): myosin regulatory light chain 10 [K12756]
* MYL12B (132504078): myosin regulatory light chain 12 [K12757]
* 132504079: myosin regulatory light chain 12 [K12757]
* MYL11 (132506408): fast skeletal myosin light chain 2 [K12758]
* ARHGAP5 (132517168): Rho GTPase-activating protein 5 [K13709]
* ROCK2 (132531154): Rho-associated protein kinase 2 [K17388; EC 2.7.11.39]
* PRKCB (132504690): classical protein kinase C beta type [K19662; EC 2.7.11.13]
* PRKCG (132509757): classical protein kinase C gamma type [K19663; EC 2.7.11.13]
* CYBB (132513311): NADPH oxidase 2 [K21421; EC 1.-.-.-]
